Pathway: Chloroalkane and chloroalkene degradation - Vibrio sp. EJY3
KEGG pathway vej00625
Organism: Vibrio sp. EJY3 (Prokaryotes > Bacteria > other Gammaproteobacteria > Vibrio)
Projected from a reference pathway through KEGG orthologs, so not all of it need apply to this organism.
Class: Metabolism > Xenobiotics biodegradation and metabolism

## Reactions
- Formaldehyde => Formate. Formaldehyde + NAD+ + H2O <=> Formate + NADH + H+ (R00604, EC 1.2.1.46). Catalysed by glutathione-independent formaldehyde dehydrogenase: VEJY3_22366.
- Chloroacetaldehyde => Chloroacetic acid. Chloroacetaldehyde + NAD+ + H2O <=> Chloroacetic acid + NADH + H+ (R05286, EC 1.2.1.3). Catalysed by aldehyde dehydrogenase (NAD+): VEJY3_09310, VEJY3_23211.
- trans-3-Chloro-2-propene-1-ol => trans-3-Chloroallyl aldehyde. trans-3-Chloro-2-propene-1-ol + NAD+ <=> trans-3-Chloroallyl aldehyde + NADH + H+ (R05233, EC 1.1.1.1). Catalysed by S-(hydroxymethyl)glutathione dehydrogenase / alcohol dehydrogenase: VEJY3_16016; acetaldehyde dehydrogenase / alcohol dehydrogenase: VEJY3_08620, VEJY3_11000; alcohol dehydrogenase: VEJY3_21141, VEJY3_21836.
- trans-3-Chloroallyl aldehyde => trans-3-Chloroacrylic acid. trans-3-Chloroallyl aldehyde + H2O <=> trans-3-Chloroacrylic acid + 2 H+ (R05237, EC 1.2.1.3). Catalysed by aldehyde dehydrogenase (NAD+): VEJY3_09310, VEJY3_23211.
- cis-3-Chloro-2-propene-1-ol => cis-3-Chloroallyl aldehyde. cis-3-Chloro-2-propene-1-ol + NAD+ <=> cis-3-Chloroallyl aldehyde + NADH + H+ (R05234, EC 1.1.1.1). Catalysed by S-(hydroxymethyl)glutathione dehydrogenase / alcohol dehydrogenase: VEJY3_16016; acetaldehyde dehydrogenase / alcohol dehydrogenase: VEJY3_08620, VEJY3_11000; alcohol dehydrogenase: VEJY3_21141, VEJY3_21836.
- cis-3-Chloroallyl aldehyde => cis-3-Chloroacrylic acid. cis-3-Chloroallyl aldehyde + H2O <=> cis-3-Chloroacrylic acid + 2 H+ (R05238, EC 1.2.1.3). Catalysed by aldehyde dehydrogenase (NAD+): VEJY3_09310, VEJY3_23211.
- Acetylene => Ethylene. Acetylene + Reduced ferredoxin + 2 H+ + ATP + H2O <=> Ethylene + Oxidized ferredoxin + ADP + Orthophosphate (R05496, EC 1.18.6.1). Catalysed by nitrogenase molybdenum-iron protein alpha chain: VEJY3_18701; nitrogenase iron protein NifH: VEJY3_18696; nitrogenase molybdenum-iron protein beta chain: VEJY3_18706.
